Galactose metabolism in Motilibacter rhizosphaerae

Class: Carbohydrate metabolism. Proteins placed by automatic annotation (unreviewed entries).

Member: galactokinase (EC 2.7.1.6). Genes: galK (EV189_2954, A0A4Q7NQM1)
  alpha-D-galactose + ATP = alpha-D-galactose 1-phosphate + ADP + H(+) [RHEA:13553]
Member: UDP-glucose--hexose-1-phosphate uridylyltransferase (EC 2.7.7.12). Genes: EV189_2953 (A0A4Q7NQU0)
  alpha-D-galactose 1-phosphate + UDP-alpha-D-glucose = alpha-D-glucose 1-phosphate + UDP-alpha-D-galactose [RHEA:13989]
Member: UDP-glucose 4-epimerase (EC 5.1.3.2). Genes: EV189_0054 (A0A4Q7NUM9)
  UDP-alpha-D-glucose = UDP-alpha-D-galactose [RHEA:22168]
